Heme O biosynthesis in Pseudomonas poae

Class: Porphyrin-containing compound metabolism. Proteins placed by automatic annotation (unreviewed entries).

Sub-pathway: heme O from protoheme
Step 1 of 1: heme o synthase (EC 2.5.1.141). Genes: cyoE (CQZ99_24010, A0A2S9EAI9), cyoE (CQZ99_17410, A0A2S9EKW4)
  heme b + (2E,6E)-farnesyl diphosphate + H2O = Fe(II)-heme o + diphosphate [RHEA:28070]
